# Citrate cycle (TCA cycle) - Ictalurus furcatus (blue catfish)
KEGG pathway ifu00020
Organism: Ictalurus furcatus (blue catfish) (Eukaryotes > Animals > Fishes > Siluriformes)
Genes are placed on KEGG's reference pathway by orthology. The organism may not use every step.
Class: Metabolism > Carbohydrate metabolism

The citrate cycle (TCA cycle, Krebs cycle) is an important aerobic pathway for the final steps of the oxidation of carbohydrates and fatty acids. The cycle starts with acetyl-CoA, the activated form of acetate, derived from glycolysis and pyruvate oxidation for carbohydrates and from beta oxidation of fatty acids. The two-carbon acetyl group in acetyl-CoA is transferred to the four-carbon compound of oxaloacetate to form the six-carbon compound of citrate. In a series of reactions two carbons in citrate are oxidized to CO2 and the reaction pathway supplies NADH for use in the oxidative phosphorylation and other metabolic processes. The pathway also supplies important precursor metabolites including 2-oxoglutarate. At the end of the cycle the remaining four-carbon part is transformed back to oxaloacetate. According to the genome sequence data, many organisms seem to lack genes for the full cycle, but contain genes for specific segments.

## Citrate cycle, first carbon oxidation, oxaloacetate => 2-oxoglutarate (module M00010, complete in this genome)
Step 1: Oxaloacetate + Acetyl-CoA <=> Citrate. Citrate + CoA <=> Acetyl-CoA + H2O + Oxaloacetate (R00351, EC 2.3.3.1). Catalysed by citrate synthase: cs (128619182).
Step 2: Citrate <=> Isocitrate. Citrate <=> cis-Aconitate + H2O (R01325, EC 4.2.1.3). Catalysed by aconitate hydratase: aco1 (128609989), aco2 (128616810). Then: Isocitrate <=> cis-Aconitate + H2O (R01900, EC 4.2.1.3). Catalysed by aconitate hydratase: aco1, aco2. Alternatively: Citrate <=> Isocitrate (R01324, EC 4.2.1.3). Catalysed by aconitate hydratase: aco1, aco2.
Step 3: Isocitrate => 2-Oxoglutarate. Isocitrate + NADP+ <=> Oxalosuccinate + NADPH + H+ (R01899, EC 1.1.1.42). Catalysed by isocitrate dehydrogenase: idh2 (128606812), idh1 (128608725). Then: Oxalosuccinate <=> 2-Oxoglutarate + CO2 (R00268, EC 1.1.1.42). Catalysed by isocitrate dehydrogenase: idh2, idh1. Alternatively: Isocitrate + NADP+ <=> 2-Oxoglutarate + CO2 + NADPH + H+ (R00267, EC 1.1.1.42). Catalysed by isocitrate dehydrogenase: idh2, idh1. Alternatively: Isocitrate + NAD+ <=> 2-Oxoglutarate + CO2 + NADH + H+ (R00709, EC 1.1.1.41). Catalysed by isocitrate dehydrogenase (NAD+): idh3a (128618174), idh3g (128618922), 128619098, idh3b (128622143).

## Pyruvate oxidation, pyruvate => acetyl-CoA (module M00307, complete in this genome)
Step 1: Pyruvate + Thiamin diphosphate => 2-(alpha-Hydroxyethyl)thiamine diphosphate. Pyruvate + Thiamin diphosphate <=> 2-(alpha-Hydroxyethyl)thiamine diphosphate + CO2 (R00014, EC 1.2.4.1). Catalysed by pyruvate dehydrogenase E1 component subunit alpha: pdha1b (128599376); pyruvate dehydrogenase E1 component subunit beta: pdhb (128624782).
Step 2: 2-(alpha-Hydroxyethyl)thiamine diphosphate + Enzyme N6-(lipoyl)lysine <=> [Dihydrolipoyllysine-residue acetyltransferase] S-acetyldihydrolipoyllysine + Thiamin diphosphate (R03270, EC 1.2.4.1). Catalysed by pyruvate dehydrogenase E1 component subunit alpha: pdha1b; pyruvate dehydrogenase E1 component subunit beta: pdhb.
Step 3: [Dihydrolipoyllysine-residue acetyltransferase] S-acetyldihydrolipoyllysine <=> Acetyl-CoA + Enzyme N6-(dihydrolipoyl)lysine. Acetyl-CoA + Enzyme N6-(dihydrolipoyl)lysine <=> CoA + [Dihydrolipoyllysine-residue acetyltransferase] S-acetyldihydrolipoyllysine (R02569, EC 2.3.1.12). Catalysed by pyruvate dehydrogenase E2 component (dihydrolipoyllysine-residue acetyltransferase): dlat (128622567).
  Alternative to steps 1-3: Pyruvate => Acetyl-CoA. Pyruvate + CoA + NAD+ <=> Acetyl-CoA + CO2 + NADH + H+ (R00209, EC 1.2.1.104). Catalysed by pyruvate dehydrogenase E1 component subunit alpha: pdha1b; pyruvate dehydrogenase E1 component subunit beta: pdhb; dihydrolipoyl dehydrogenase: dldh (128618515); pyruvate dehydrogenase E2 component (dihydrolipoyllysine-residue acetyltransferase): dlat.
Step 4: Enzyme N6-(dihydrolipoyl)lysine <=> Enzyme N6-(lipoyl)lysine. Enzyme N6-(dihydrolipoyl)lysine + NAD+ <=> Enzyme N6-(lipoyl)lysine + NADH + H+ (R07618, EC 1.8.1.4). Catalysed by dihydrolipoyl dehydrogenase: dldh.

## Citrate cycle (TCA cycle, Krebs cycle) (module M00009, partly present)
Step 1: Acetyl-CoA + Oxaloacetate <=> Citrate. Reaction R00351 (cs), as in step 1 of module M00010.
Step 2: Citrate <=> Isocitrate. Reaction R01325 (aco1, aco2), as in step 2 of module M00010. Then: Reaction R01900 (aco1, aco2), as in step 2 of module M00010. Alternatively: Reaction R01324 (aco1, aco2), as in step 2 of module M00010.
Step 3: Isocitrate => 2-Oxoglutarate. Reaction R01899 (idh2, idh1), as in step 3 of module M00010. Then: Reaction R00268 (idh2, idh1), as in step 3 of module M00010. Alternatively: Reaction R00267 (idh2, idh1), as in step 3 of module M00010. Alternatively: Reaction R00709 (idh3a, idh3g, 128619098, idh3b), as in step 3 of module M00010.
Step 4: 2-Oxoglutarate + Enzyme N6-(lipoyl)lysine => [Dihydrolipoyllysine-residue succinyltransferase] S-succinyldihydrolipoyllysine. 2-Oxoglutarate + Thiamin diphosphate <=> 3-Carboxy-1-hydroxypropyl-ThPP + CO2 (R00621, EC 1.2.4.2). Catalysed by 2-oxoglutarate dehydrogenase E1 component: ogdhl (128605666), ogdha (128607402), ogdhb (128620444). Then: 3-Carboxy-1-hydroxypropyl-ThPP + Enzyme N6-(lipoyl)lysine <=> [Dihydrolipoyllysine-residue succinyltransferase] S-succinyldihydrolipoyllysine + Thiamin diphosphate (R03316, EC 1.2.4.2). Catalysed by 2-oxoglutarate dehydrogenase E1 component: ogdhl, ogdha, ogdhb. Alternatively: 2-Oxoglutarate + Enzyme N6-(lipoyl)lysine <=> [Dihydrolipoyllysine-residue succinyltransferase] S-succinyldihydrolipoyllysine + CO2 (R01700, EC 1.2.4.2). Catalysed by 2-oxoglutarate dehydrogenase E1 component: ogdhl, ogdha, ogdhb.
Step 5: [Dihydrolipoyllysine-residue succinyltransferase] S-succinyldihydrolipoyllysine <=> Succinyl-CoA + Enzyme N6-(dihydrolipoyl)lysine. Succinyl-CoA + Enzyme N6-(dihydrolipoyl)lysine <=> CoA + [Dihydrolipoyllysine-residue succinyltransferase] S-succinyldihydrolipoyllysine (R02570, EC 2.3.1.61). Catalysed by 2-oxoglutarate dehydrogenase E2 component (dihydrolipoamide succinyltransferase): dlst (128612625).
Step 6: Enzyme N6-(dihydrolipoyl)lysine <=> Enzyme N6-(lipoyl)lysine. Reaction R07618 (dldh), as in step 4 of module M00307.
Step 7: Succinyl-CoA <=> Succinate. GTP + Succinate + CoA <=> GDP + Orthophosphate + Succinyl-CoA (R00432, EC 6.2.1.4). Catalysed by succinyl-CoA synthetase alpha subunit: suclg1 (128604380); succinyl-CoA synthetase beta subunit: sucla2 (128615910), suclg2 (128624740). Alternatively: ITP + Succinate + CoA <=> IDP + Orthophosphate + Succinyl-CoA (R00727, EC 6.2.1.4). Catalysed by succinyl-CoA synthetase alpha subunit: suclg1; succinyl-CoA synthetase beta subunit: sucla2, suclg2.
Step 8: Succinate <=> Fumarate. Quinone + Succinate <=> Hydroquinone + Fumarate (R02164, EC 1.3.5.1). Catalysed by succinate dehydrogenase (ubiquinone) flavoprotein subunit: sdha (128615738); succinate dehydrogenase (ubiquinone) cytochrome b560 subunit: sdhc (128624088); succinate dehydrogenase (ubiquinone) membrane anchor subunit: sdhdb (128621465).
Step 9: Fumarate <=> (S)-Malate. (S)-Malate <=> Fumarate + H2O (R01082, EC 4.2.1.2). Catalysed by fumarate hydratase, class II: fh (128617127).
Step 10: (S)-Malate <=> Oxaloacetate. (S)-Malate + NAD+ <=> Oxaloacetate + NADH + H+ (R00342, EC 1.1.1.37). Catalysed by malate dehydrogenase: mdh1aa (128602241), mdh1ab (128612460); malate dehydrogenase: mdh2 (128620788).

## Further reactions
  Acetyl-CoA + Oxaloacetate <=> Citrate. ATP + Citrate + CoA <=> ADP + Orthophosphate + Acetyl-CoA + Oxaloacetate (R00352, EC 2.3.3.8). Catalysed by ATP citrate (pro-S)-lyase: aclya (128601919), aclyb (128616700).
  Oxaloacetate => Phosphoenolpyruvate. GTP + Oxaloacetate <=> GDP + Phosphoenolpyruvate + CO2 (R00431, EC 4.1.1.32). Catalysed by phosphoenolpyruvate carboxykinase (GTP): pck2 (128624492).
  Oxaloacetate => Phosphoenolpyruvate. ITP + Oxaloacetate <=> IDP + Phosphoenolpyruvate + CO2 (R00726, EC 4.1.1.32). Catalysed by phosphoenolpyruvate carboxykinase (GTP): pck2.
  Pyruvate => Oxaloacetate. ATP + Pyruvate + HCO3- <=> ADP + Orthophosphate + Oxaloacetate (R00344, EC 6.4.1.1). Catalysed by pyruvate carboxylase: pcxb (128610144), pcxa (128622366).

## Modules complete in this genome
  Citrate cycle, first carbon oxidation, oxaloacetate => 2-oxoglutarate (M00010)
  Gluconeogenesis, oxaloacetate => fructose-6P (M00003)
  Pyruvate oxidation, pyruvate => acetyl-CoA (M00307)
